# AA12G00072 targets

Organism: Aethionema arabicum
Source: PlantRegMap
Method: promoter motif matches that lie in conserved elements or pass the FunTFBS conservation filter

Targets with a functional binding site (FunTFBS) (638):
AA100G00006, AA100G00008, AA1029G00003, AA102G00099, AA102G00140, AA102G00183, AA102G00221, AA102G00333, AA105G00003, AA105G00023, AA108G00011, AA109G00007, AA10G00012, AA10G00025, AA10G00055, AA10G00073, AA10G00078, AA10G00083, AA10G00119, AA10G00136, AA10G00153, AA10G00208, AA10G00291, AA10G00305, AA10G00339,
AA10G00352, AA10G00372, AA10G00431, AA10G00473, AA111G00011, AA113G00013, AA114G00001, AA114G00003, AA1178G00001, AA118G00021, AA118G00043, AA119G00011, AA119G00014, AA11G00004, AA11G00031, AA11G00089, AA11G00092, AA11G00146, AA123G00005, AA123G00016, AA123G00024, AA123G00049, AA123G00061, AA123G00077, AA123G00147,
AA1247G00001, AA124G00013, AA128G00009, AA12G00001, AA12G00073, AA12G00204, AA131G00008, AA131G00062, AA132G00007, AA134G00014, AA1399G00002, AA13G00019, AA13G00082, AA13G00091, AA13G00124, AA13G00131, AA13G00132, AA143G00011, AA147G00004, AA14G00010, AA154G00009, AA155G00006, AA15G00035, AA15G00099, AA15G00100,
AA15G00131, AA15G00139, AA15G00147, AA15G00187, AA15G00239, AA15G00240, AA15G00241, AA15G00242, AA15G00243, AA15G00244, AA15G00245, AA15G00246, AA15G00247, AA15G00293, AA15G00301, AA163G00012, AA166G00013, AA168G00019, AA168G00037, AA16G00049, AA179G00003, AA17G00026, AA17G00096, AA184G00004, AA18G00051,
AA18G00077, AA18G00078, AA18G00110, AA18G00162, AA18G00196, AA18G00199, AA193G00002, AA198G00003, AA198G00004, AA198G00018, AA19G00003, AA19G00004, AA19G00033, AA19G00054, AA19G00068, AA19G00116, AA19G00147, AA19G00184, AA19G00223, AA19G00292, AA19G00317, AA19G00346, AA19G00347, AA19G00371, AA19G00467,
AA19G00471, AA19G00483, AA19G00489, AA1G00113, AA1G00157, AA200G00002, AA209G00005, AA20G00013, AA20G00127, AA21G00007, AA21G00032, AA21G00100, AA21G00104, AA21G00163, AA21G00190, AA21G00225, AA21G00253, AA21G00280, AA21G00290, AA21G00293, AA21G00295, AA21G00346, AA21G00351, AA21G00400, AA21G00421,
AA21G00459, AA21G00465, AA21G00562, AA221G00008, AA225G00001, AA228G00001, AA23G00056, AA23G00082, AA23G00092, AA23G00093, AA24G00040, AA255G00006, AA25G00109, AA25G00146, AA25G00147, AA26G00032, AA26G00065, AA26G00115, AA26G00122, AA26G00172, AA26G00173, AA26G00227, AA26G00235, AA26G00236, AA26G00337,
AA26G00394, AA26G00426, AA26G00468, AA26G00503, AA26G00560, AA26G00562, AA26G00571, AA26G00586, AA26G00604, AA26G00605, AA26G00647, AA26G00666, AA26G00669, AA26G00744, AA26G00769, AA26G00771, AA26G00805, AA273G00001, AA275G00003, AA295G00001, AA296G00005, AA29G00028, AA29G00072, AA29G00086, AA29G00092,
AA29G00093, AA29G00099, AA29G00100, AA29G00114, AA29G00135, AA29G00164, AA29G00165, AA29G00170, AA29G00204, AA29G00210, AA29G00236, AA29G00242, AA29G00245, AA29G00258, AA29G00273, AA2G00066, AA2G00092, AA2G00093, AA2G00135, AA305G00005, AA30G00020, AA30G00072, AA30G00123, AA30G00127, AA30G00146,
AA30G00175, AA30G00185, AA30G00187, AA30G00224, AA30G00254, AA30G00276, AA30G00278, AA30G00285, AA30G00309, AA30G00310, AA30G00319, AA30G00337, AA30G00346, AA30G00355, AA31G00112, AA31G00130, AA31G00165, AA31G00215, AA31G00216, AA31G00231, AA31G00254, AA31G00308, AA31G00309, AA31G00344, AA31G00406,
AA31G00429, AA31G00448, AA31G00473, AA31G00485, AA31G00551, AA31G00554, AA31G00581, AA31G00603, AA31G00608, AA31G00615, AA31G00658, AA31G00663, AA31G00664, AA31G00674, AA31G00694, AA31G00698, AA31G00789, AA31G00796, AA31G00864, AA326G00002, AA32G00015, AA32G00077, AA32G00097, AA32G00100, AA32G00112,
AA32G00113, AA32G00187, AA32G00201, AA32G00221, AA32G00234, AA32G00235, AA32G00256, AA32G00257, AA32G00310, AA32G00326, AA32G00390, AA32G00408, AA32G00414, AA32G00485, AA32G00512, AA32G00519, AA32G00575, AA32G00594, AA32G00647, AA32G00836, AA32G00846, AA32G00870, AA32G00916, AA32G00935, AA32G00936,
AA32G01017, AA32G01021, AA32G01077, AA32G01147, AA32G01181, AA32G01182, AA32G01185, AA33G00035, AA33G00053, AA33G00058, AA33G00076, AA33G00104, AA33G00131, AA33G00136, AA33G00137, AA33G00184, AA33G00185, AA33G00223, AA33G00242, AA33G00247, AA33G00301, AA33G00324, AA35G00068, AA368G00003, AA370G00002,
AA37G00046, AA37G00105, AA38G00001, AA38G00039, AA38G00054, AA38G00075, AA39G00072, AA39G00081, AA39G00087, AA39G00097, AA39G00102, AA39G00130, AA39G00147, AA39G00158, AA39G00228, AA39G00286, AA39G00325, AA39G00326, AA39G00341, AA39G00379, AA39G00420, AA39G00548, AA39G00573, AA39G00574, AA39G00588,
AA39G00617, AA39G00624, AA39G00657, AA39G00691, AA39G00714, AA39G00816, AA3G00014, AA3G00017, AA3G00057, AA3G00085, AA3G00107, AA3G00167, AA3G00169, AA3G00202, AA3G00237, AA3G00317, AA40G00044, AA40G00104, AA40G00190, AA40G00216, AA40G00232, AA40G00240, AA40G00262, AA40G00292, AA40G00359,
AA40G00451, AA40G00468, AA40G00475, AA40G00482, AA40G00486, AA40G00491, AA40G00586, AA40G00659, AA40G00668, AA41G00049, AA43G00003, AA43G00005, AA43G00017, AA44G00058, AA44G00059, AA44G00142, AA44G00200, AA44G00201, AA44G00299, AA44G00349, AA44G00350, AA44G00377, AA44G00388, AA44G00389, AA44G00439,
AA44G00489, AA44G00516, AA44G00589, AA44G00628, AA44G00668, AA44G00732, AA45G00012, AA468G00004, AA46G00008, AA46G00047, AA46G00056, AA46G00091, AA46G00113, AA46G00130, AA46G00189, AA46G00207, AA46G00219, AA474G00003, AA491G00001, AA49G00051, AA4G00077, AA4G00078, AA4G00128, AA4G00169, AA4G00241,
AA4G00256, AA4G00265, AA4G00275, AA4G00280, AA4G00315, AA4G00319, AA52G00007, AA52G00010, AA52G00011, AA52G00050, AA52G00058, AA53G00005, AA53G00216, AA53G00223, AA53G00290, AA53G00315, AA53G00316, AA53G00347, AA53G00357, AA53G00405, AA53G00406, AA53G00407, AA53G00417, AA53G00418, AA53G00429,
AA53G00452, AA53G00566, AA53G00567, AA53G00572, AA53G00605, AA53G00613, AA53G00630, AA53G00651, AA53G00698, AA53G00713, AA53G00739, AA53G00756, AA53G00773, AA53G00774, AA53G00811, AA53G00847, AA53G00855, AA53G00865, AA53G00871, AA53G00874, AA53G00876, AA53G00877, AA53G00898, AA53G00904, AA53G01030,
AA53G01213, AA53G01255, AA53G01320, AA53G01323, AA53G01373, AA53G01378, AA53G01379, AA54G00063, AA54G00096, AA54G00100, AA54G00106, AA54G00182, AA54G00186, AA54G00187, AA54G00190, AA54G00342, AA54G00355, AA55G00006, AA55G00047, AA55G00067, AA56G00006, AA56G00034, AA56G00037, AA56G00050, AA57G00047,
AA57G00048, AA57G00065, AA57G00164, AA57G00196, AA57G00206, AA57G00219, AA57G00234, AA57G00243, AA57G00244, AA57G00298, AA57G00392, AA57G00400, AA58G00023, AA5G00041, AA5G00058, AA5G00092, AA5G00114, AA5G00125, AA5G00143, AA5G00183, AA5G00184, AA5G00192, AA5G00197, AA5G00240, AA60G00014,
AA60G00022, AA60G00023, AA60G00050, AA60G00051, AA60G00055, AA60G00062, AA60G00072, AA60G00082, AA60G00175, AA60G00185, AA60G00193, AA60G00196, AA60G00203, AA60G00208, AA60G00239, AA60G00248, AA60G00254, AA61G00108, AA61G00158, AA61G00213, AA61G00286, AA61G00379, AA61G00385, AA61G00389, AA61G00403,
AA61G00407, AA61G00429, AA61G00477, AA61G00490, AA61G00498, AA61G00609, AA61G00610, AA63G00029, AA64G00008, AA65G00019, AA65G00086, AA65G00091, AA65G00142, AA65G00152, AA65G00156, AA65G00253, AA65G00313, AA65G00371, AA68G00025, AA68G00048, AA693G00002, AA6G00036, AA6G00233, AA6G00270, AA70G00030,
AA73G00017, AA75G00048, AA78G00012, AA79G00026, AA7G00005, AA7G00019, AA7G00079, AA7G00085, AA7G00144, AA81G00016, AA83G00008, AA85G00012, AA87G00051, AA87G00095, AA87G00192, AA87G00229, AA87G00258, AA87G00341, AA87G00374, AA89G00005, AA89G00007, AA8G00008, AA8G00011, AA8G00056, AA8G00064,
AA8G00090, AA8G00150, AA8G00192, AA8G00207, AA8G00216, AA8G00257, AA8G00258, AA8G00259, AA8G00266, AA8G00289, AA92G00007, AA93G00114, AA93G00149, AA93G00150, AA93G00174, AA93G00210, AA93G00211, AA93G00231, AA93G00250, AA93G00267, AA946G00002, AA96G00010, AA96G00031, AA96G00032, AA96G00077,
AA96G00090, AA96G00093, AA96G00119, AA96G00120, AA97G00019, AA97G00025, AA98G00016, AA9G00010, AA9G00014, AA9G00064, AA9G00106, AA9G00194, AA9G00195

Targets with a motif in a conserved element (1522):
AA31G00466 AA35G00049 AA837G00001 AA53G00684 AA4G00048 AA44G00705 AA36G00061 AA31G00772 AA32G00068 AA8G00327 AA22G00052 AA53G00729 AA3G00118 AA39G00195 AA26G00318 AA27G00050 AA79G00049 AA28G00015 AA32G00860 AA5G00079 AA54G00343 AA23G00063 AA102G00178 AA26G00721 AA40G00399
AA32G01218 AA39G00046 AA77G00023 AA15G00049 AA534G00001 AA12G00173 AA32G01188 AA39G00161 AA44G00302 AA32G01173 AA734G00001 AA40G00502 AA19G00056 AA50G00025 AA13G00068 AA1G00114 AA46G00098 AA19G00272 AA37G00114 AA40G00030 AA102G00223 AA32G00288 AA8G00173 AA32G00628 AA399G00002
AA44G00057 AA318G00007 AA5G00012 AA53G00525 AA96G00059 AA57G00250 AA25G00042 AA77G00002 AA32G00238 AA53G00658 AA44G00415 AA44G00380 AA1G00053 AA32G00967 AA32G00973 AA14G00018 AA5G00135 AA48G00019 AA32G00750 AA6G00050 AA19G00236 AA61G00120 AA101G00004 AA61G00630 AA57G00395
AA7G00020 AA31G00106 AA40G00340 AA102G00119 AA625G00002 AA21G00042 AA27G00036 AA87G00100 AA103G00010 AA454G00002 AA53G00933 AA21G00570 AA53G00463 AA26G00161 AA29G00208 AA54G00353 AA89G00004 AA26G00449 AA39G00364 AA30G00147 AA40G00126 AA53G00519 AA586G00001 AA93G00124 AA31G00624
AA8G00067 AA12G00102 AA26G00165 AA44G00329 AA40G00255 AA2G00146 AA53G01335 AA974G00001 AA40G00433 AA31G00351 AA4G00252 AA20G00072 AA93G00122 AA31G00756 AA150G00004 AA43G00080 AA123G00026 AA26G00154 AA39G00105 AA11G00021 AA31G00164 AA26G00502 AA26G00413 AA53G01158 AA53G00172
AA39G00554 AA65G00159 AA430G00002 AA33G00267 AA27G00013 AA40G00414 AA53G00637 AA53G00654 AA44G00449 AA31G00089 AA31G00041 AA45G00004 AA12G00163 AA31G00627 AA609G00001 AA89G00059 AA144G00007 AA53G00625 AA7G00047 AA11G00054 AA47G00031 AA830G00003 AA32G00904 AA6G00060 AA79G00032
AA9G00166 AA26G00619 AA15G00323 AA29G00280 AA123G00100 AA191G00001 AA19G00108 AA53G00450 AA4G00180 AA4G00136 AA65G00100 AA11G00148 AA32G00537 AA54G00256 AA1G00134 AA29G00254 AA32G00841 AA61G00599 AA53G00735 AA42G00030 AA54G00404 AA19G00159 AA29G00161 AA33G00249 AA39G00454
AA37G00179 AA2G00087 AA17G00064 AA46G00016 AA1036G00004 AA31G00108 AA40G00055 AA10G00047 AA53G01279 AA26G00584 AA3G00231 AA33G00038 AA46G00216 AA185G00004 AA60G00026 AA34G00044 AA40G00494 AA6G00129 AA18G00094 AA29G00317 AA18G00184 AA20G00124 AA32G00965 AA25G00045 AA7G00102
AA7G00122 AA281G00006 AA21G00064 AA60G00209 AA18G00229 AA32G00496 AA31G00778 AA93G00141 AA78G00037 AA2G00074 AA4G00043 AA44G00418 AA26G00612 AA10G00045 AA10G00231 AA5G00165 AA32G00308 AA29G00270 AA54G00175 AA44G00538 AA40G00597 AA10G00367 AA39G00350 AA17G00058 AA10G00380
AA53G01178 AA57G00249 AA21G00462 AA136G00002 AA53G00363 AA20G00022 AA44G00622 AA4G00245 AA39G00668 AA53G01381 AA102G00028 AA31G00379 AA57G00025 AA8G00075 AA57G00012 AA10G00005 AA57G00130 AA196G00001 AA61G00386 AA32G00820 AA37G00111 AA24G00037 AA3G00137 AA33G00282 AA40G00271
AA8G00231 AA31G00048 AA61G00668 AA49G00010 AA102G00056 AA16G00004 AA65G00023 AA5G00051 AA10G00483 AA10G00232 AA61G00301 AA12G00181 AA39G00713 AA61G00066 AA4G00129 AA30G00299 AA20G00125 AA474G00001 AA44G00727 AA263G00005 AA44G00025 AA57G00248 AA57G00355 AA57G00026 AA246G00011
AA283G00004 AA2G00035 AA61G00118 AA60G00253 AA4G00325 AA21G00164 AA31G00354 AA23G00089 AA39G00282 AA32G00818 AA4G00176 AA90G00033 AA7G00014 AA8G00315 AA54G00224 AA31G00853 AA53G00719 AA44G00701 AA4G00160 AA31G00755 AA32G01062 AA25G00035 AA32G00605 AA29G00324 AA9G00069
AA40G00569 AA44G00636 AA29G00106 AA7G00138 AA39G00347 AA60G00065 AA53G01423 AA182G00001 AA29G00017 AA27G00183 AA23G00103 AA34G00049 AA21G00246 AA11G00091 AA5G00289 AA53G01060 AA8G00219 AA31G00163 AA32G00349 AA309G00004 AA127G00006 AA102G00276 AA39G00795 AA20G00081 AA30G00076
AA25G00060 AA97G00039 AA40G00535 AA32G00817 AA5G00168 AA57G00178 AA102G00088 AA32G00815 AA26G00463 AA26G00785 AA39G00481 AA136G00010 AA74G00032 AA38G00095 AA312G00009 AA40G00251 AA44G00666 AA53G01327 AA87G00226 AA41G00046 AA33G00153 AA87G00028 AA32G00341 AA10G00188 AA26G00659
AA21G00476 AA4G00008 AA31G00167 AA21G00369 AA30G00202 AA36G00008 AA14G00090 AA39G00382 AA21G00239 AA93G00057 AA31G00816 AA33G00287 AA44G00477 AA32G00066 AA12G00208 AA37G00143 AA14G00037 AA4G00255 AA26G00644 AA53G01304 AA87G00389 AA29G00281 AA39G00235 AA131G00021 AA26G00508
AA73G00002 AA105G00037 AA16G00065 AA53G00503 AA347G00005 AA39G00267 AA65G00260 AA593G00002 AA44G00553 AA6G00329 AA31G00281 AA19G00093 AA53G00744 AA39G00251 AA26G00159 AA38G00025 AA26G00595 AA183G00005 AA30G00291 AA6G00057 AA260G00004 AA30G00130 AA53G00775 AA87G00094 AA89G00002
AA4G00097 AA39G00335 AA32G01015 AA61G00583 AA29G00030 AA10G00147 AA29G00333 AA30G00330 AA21G00471 AA6G00095 AA14G00103 AA29G00042 AA118G00020 AA37G00145 AA10G00142 AA61G00063 AA33G00280 AA60G00064 AA32G00025 AA3G00134 AA32G00217 AA19G00430 AA56G00051 AA19G00415 AA61G00034
AA32G00597 AA31G00322 AA44G00263 AA9G00197 AA14G00007 AA33G00092 AA102G00298 AA102G00046 AA26G00234 AA31G00421 AA74G00031 AA4G00024 AA65G00234 AA54G00330 AA74G00013 AA33G00123 AA19G00313 AA26G00780 AA18G00102 AA60G00156 AA21G00154 AA753G00002 AA44G00363 AA37G00191 AA33G00127
AA40G00513 AA44G00608 AA96G00068 AA20G00106 AA5G00044 AA6G00039 AA4G00163 AA10G00462 AA54G00051 AA35G00075 AA44G00679 AA16G00092 AA61G00442 AA19G00333 AA26G00089 AA26G00566 AA26G00664 AA29G00064 AA21G00385 AA21G00147 AA39G00695 AA61G00682 AA53G00224 AA12G00170 AA29G00139
AA19G00469 AA61G00154 AA31G00326 AA7G00149 AA54G00194 AA32G00821 AA15G00135 AA53G00919 AA3G00039 AA14G00067 AA61G00155 AA60G00119 AA33G00128 AA53G01305 AA61G00067 AA32G00991 AA228G00010 AA19G00165 AA27G00207 AA11G00077 AA31G00279 AA40G00101 AA61G00041 AA32G00064 AA93G00030
AA17G00021 AA53G00704 AA4G00066 AA60G00160 AA17G00107 AA20G00134 AA3G00159 AA60G00177 AA65G00295 AA31G00403 AA40G00029 AA10G00088 AA19G00307 AA32G00067 AA31G00287 AA156G00001 AA10G00442 AA32G01033 AA152G00001 AA44G00634 AA25G00086 AA26G00139 AA32G00834 AA2G00150 AA42G00035
AA21G00268 AA7G00115 AA54G00121 AA8G00310 AA61G00045 AA65G00292 AA30G00086 AA8G00093 AA32G00731 AA39G00441 AA32G01166 AA44G00435 AA2G00215 AA32G00316 AA198G00024 AA20G00123 AA5G00238 AA19G00293 AA32G00218 AA40G00212 AA61G00689 AA3G00103 AA6G00015 AA3G00076 AA12G00075
AA15G00062 AA53G00203 AA44G00362 AA61G00439 AA4G00196 AA32G00816 AA5G00155 AA166G00004 AA31G00047 AA32G00570 AA46G00058 AA8G00026 AA81G00060 AA53G01307 AA53G00208 AA63G00049 AA33G00250 AA53G00317 AA67G00007 AA430G00001 AA31G00740 AA32G00823 AA1G00015 AA32G00540 AA2G00187
AA19G00282 AA87G00247 AA4G00307 AA32G01123 AA12G00032 AA39G00769 AA33G00034 AA9G00063 AA10G00342 AA21G00482 AA37G00112 AA46G00014 AA459G00009 AA8G00115 AA12G00012 AA32G00550 AA60G00291 AA32G01052 AA39G00719 AA40G00328 AA34G00038 AA30G00099 AA8G00038 AA41G00005 AA32G01086
AA65G00146 AA44G00379 AA44G00447 AA19G00408 AA32G00959 AA32G00905 AA31G00730 AA40G00341 AA36G00015 AA35G00071 AA18G00010 AA4G00135 AA39G00295 AA32G00560 AA55G00065 AA5G00010 AA31G00659 AA3G00136 AA14G00027 AA6G00146 AA65G00277 AA53G00941 AA284G00005 AA93G00028 AA21G00284
AA53G00170 AA4G00155 AA26G00747 AA70G00009 AA52G00029 AA54G00045 AA6G00348 AA53G01261 AA33G00226 AA27G00005 AA4G00166 AA53G00686 AA311G00004 AA4G00197 AA46G00117 AA16G00072 AA60G00238 AA60G00198 AA53G01062 AA57G00131 AA29G00220 AA30G00057 AA54G00419 AA70G00027 AA60G00029
AA57G00472 AA29G00102 AA31G00462 AA102G00219 AA44G00007 AA1035G00001 AA4G00284 AA5G00103 AA123G00055 AA32G00587 AA46G00046 AA8G00071 AA53G00705 AA32G00071 AA23G00052 AA23G00102 AA27G00028 AA4G00314 AA6G00063 AA87G00393 AA31G00353 AA93G00107 AA14G00033 AA53G00752 AA63G00003
AA53G00662 AA53G01037 AA21G00028 AA18G00187 AA13G00128 AA40G00366 AA46G00193 AA312G00001 AA13G00073 AA89G00037 AA7G00049 AA29G00264 AA30G00307 AA53G00560 AA6G00227 AA4G00221 AA29G00119 AA3G00284 AA102G00139 AA87G00021 AA111G00006 AA159G00004 AA123G00084 AA10G00016 AA53G00412
AA31G00305 AA33G00315 AA22G00076 AA204G00007 AA53G00834 AA40G00218 AA31G00733 AA3G00258 AA13G00055 AA3G00285 AA32G00943 AA39G00435 AA44G00638 AA31G00638 AA26G00821 AA5G00243 AA32G00526 AA44G00382 AA31G00862 AA32G00801 AA58G00019 AA31G00831 AA40G00073 AA54G00368 AA102G00125
AA40G00648 AA81G00013 AA40G00620 AA87G00033 AA31G00122 AA18G00030 AA44G00611 AA26G00213 AA32G00530 AA53G00863 AA33G00009 AA133G00012 AA37G00192 AA31G00302 AA21G00478 AA32G00504 AA1041G00002 AA30G00128 AA53G00443 AA5G00049 AA40G00289 AA65G00284 AA10G00071 AA53G00470 AA10G00167
AA53G00169 AA10G00337 AA32G00405 AA54G00417 AA78G00038 AA130G00008 AA5G00093 AA31G00765 AA32G00713 AA17G00042 AA53G01349 AA13G00023 AA21G00029 AA44G00530 AA1399G00001 AA42G00015 AA428G00003 AA25G00159 AA19G00077 AA35G00048 AA32G00072 AA12G00054 AA53G01209 AA33G00081 AA93G00133
AA67G00035 AA15G00256 AA44G00578 AA135G00002 AA215G00002 AA44G00326 AA31G00034 AA32G00545 AA31G00635 AA13G00123 AA3G00140 AA44G00010 AA19G00367 AA131G00050 AA32G01121 AA29G00084 AA31G00869 AA32G01122 AA57G00195 AA39G00669 AA106G00013 AA31G00129 AA131G00045 AA31G00131 AA2G00219
AA102G00043 AA32G01056 AA1G00148 AA8G00052 AA62G00022 AA30G00203 AA32G01022 AA41G00003 AA8G00177 AA32G00579 AA10G00115 AA94G00008 AA1045G00001 AA65G00282 AA122G00003 AA25G00043 AA3G00282 AA6G00094 AA577G00001 AA8G00313 AA40G00438 AA529G00004 AA65G00127 AA53G01336 AA198G00033
AA39G00098 AA31G00183 AA32G00949 AA32G00814 AA32G00069 AA53G01395 AA26G00665 AA32G00305 AA29G00216 AA108G00005 AA61G00533 AA53G00718 AA26G00292 AA10G00298 AA85G00013 AA6G00255 AA40G00400 AA64G00020 AA41G00061 AA31G00392 AA19G00354 AA26G00150 AA38G00096 AA321G00003 AA21G00102
AA64G00001 AA53G00924 AA5G00196 AA10G00440 AA32G00265 AA96G00075 AA19G00124 AA42G00050 AA31G00282 AA7G00089 AA5G00239 AA37G00098 AA102G00138 AA29G00162 AA26G00090 AA1G00079 AA18G00214 AA30G00179 AA26G00491 AA53G01038 AA61G00594 AA21G00165 AA76G00005 AA26G00174 AA27G00208
AA19G00422 AA123G00053 AA40G00477 AA53G01331 AA123G00106 AA12G00085 AA18G00230 AA44G00266 AA26G00609 AA26G00707 AA334G00001 AA32G00063 AA31G00095 AA43G00088 AA131G00032 AA78G00022 AA57G00284 AA25G00040 AA25G00061 AA3G00234 AA39G00174 AA27G00051 AA60G00146 AA123G00158 AA99G00016
AA26G00229 AA207G00008 AA53G00828 AA17G00103 AA1G00110 AA39G00001 AA53G00006 AA35G00001 AA44G00434 AA124G00017 AA102G00003 AA742G00001 AA61G00582 AA32G00534 AA35G00005 AA28G00002 AA31G00823 AA31G00859 AA81G00064 AA10G00470 AA10G00155 AA43G00087 AA4G00158 AA44G00198 AA37G00198
AA308G00001 AA57G00434 AA35G00070 AA32G00618 AA32G00070 AA30G00129 AA57G00027 AA60G00025 AA2G00142 AA14G00013 AA61G00171 AA65G00193 AA32G00099 AA44G00566 AA32G00583 AA3G00232 AA4G00150 AA636G00001 AA93G00012 AA8G00074 AA10G00313 AA32G00065 AA31G00191 AA32G00508 AA32G00907
AA53G00734 AA97G00036 AA87G00029 AA20G00105 AA10G00321 AA44G00672 AA3G00179 AA93G00123 AA65G00329 AA32G00653 AA21G00255 AA31G00098 AA40G00476 AA4G00038 AA57G00213 AA53G00657 AA32G00013 AA87G00214 AA53G01403 AA65G00325 AA61G00374 AA250G00005 AA81G00031 AA26G00460 AA61G00532
AA26G00166 AA10G00145 AA61G00528 AA32G00177 AA32G00611 AA31G00103 AA207G00009 AA4G00122 AA79G00014 AA54G00071 AA26G00059 AA10G00253 AA255G00008 AA75G00024 AA78G00006 AA11G00098 AA61G00186 AA53G01282 AA19G00227 AA119G00016 AA44G00337 AA33G00342 AA44G00570 AA81G00021 AA15G00324
AA483G00005 AA39G00416 AA44G00188 AA24G00026 AA539G00003 AA26G00511 AA118G00008 AA65G00095 AA150G00002 AA31G00611 AA54G00300 AA31G00640 AA44G00444 AA5G00124 AA31G00436 AA15G00173 AA7G00061 AA32G00358 AA10G00182 AA74G00007 AA53G01429 AA33G00351 AA18G00160 AA53G01406 AA46G00020
AA26G00092 AA9G00154 AA26G00651 AA87G00187 AA12G00057 AA90G00060 AA30G00201 AA26G00761 AA40G00350 AA54G00239 AA31G00101 AA26G00472 AA26G00492 AA26G00249 AA2G00016 AA27G00064 AA38G00036 AA31G00198 AA96G00154 AA74G00027 AA54G00204 AA93G00216 AA61G00645 AA31G00620 AA32G01175
AA79G00010 AA102G00026 AA93G00192 AA61G00679 AA31G00860 AA72G00014 AA9G00107 AA31G00233 AA6G00321 AA18G00195 AA57G00351 AA39G00658 AA44G00180 AA24G00028 AA102G00121 AA39G00279 AA40G00124 AA2G00218 AA25G00055 AA65G00039 AA5G00219 AA25G00143 AA10G00018 AA60G00237 AA31G00536
AA105G00038 AA26G00788 AA147G00001 AA33G00235 AA15G00134 AA39G00184 AA53G00608 AA32G00712 AA127G00014 AA36G00063 AA32G00129 AA44G00231 AA10G00168 AA44G00365 AA91G00011 AA53G00821 AA40G00406 AA5G00078 AA21G00194 AA35G00015 AA11G00022 AA31G00228 AA32G00833 AA57G00010 AA71G00015
AA53G01361 AA35G00013 AA18G00090 AA253G00004 AA44G00288 AA53G00449 AA32G00378 AA65G00358 AA21G00322 AA102G00071 AA32G00854 AA26G00291 AA123G00079 AA29G00156 AA8G00358 AA8G00280 AA27G00198 AA26G00675 AA10G00343 AA102G00023 AA29G00319 AA53G00168 AA40G00254 AA31G00128 AA21G00569
AA61G00572 AA10G00427 AA31G00463 AA40G00627 AA35G00074 AA32G00021 AA44G00381 AA33G00225 AA64G00019 AA32G00236 AA53G01280 AA10G00161 AA60G00166 AA39G00307 AA326G00006 AA195G00004 AA53G01386 AA4G00338 AA31G00239 AA39G00787 AA19G00324 AA53G00171 AA31G00779 AA5G00156 AA39G00159
AA26G00789 AA32G00822 AA6G00256 AA26G00438 AA25G00046 AA34G00022 AA13G00135 AA7G00039 AA31G00431 AA87G00215 AA3165G00003 AA44G00565 AA44G00137 AA31G00437 AA31G00407 AA96G00160 AA33G00259 AA4G00263 AA4G00172 AA32G00185 AA53G00618 AA69G00027 AA53G00615 AA61G00507 AA10G00290
AA20G00122 AA31G00510 AA32G00541 AA87G00302 AA14G00032 AA53G00857 AA102G00062 AA33G00130 AA102G00294 AA8G00230 AA32G00123 AA40G00207 AA16G00084 AA19G00212 AA14G00021 AA4G00081 AA188G00004 AA5G00116 AA19G00275 AA32G00078 AA63G00046 AA44G00545 AA39G00029 AA7G00090 AA61G00187
AA30G00204 AA10G00455 AA57G00432 AA31G00072 AA54G00244 AA10G00477 AA53G00361 AA41G00020 AA19G00135 AA31G00107 AA53G00624 AA39G00221 AA4G00161 AA4G00098 AA170G00002 AA26G00128 AA26G00007 AA10G00432 AA93G00027 AA33G00209 AA54G00094 AA26G00052 AA32G00062 AA53G00656 AA45G00033
AA93G00235 AA32G00188 AA23G00075 AA93G00175 AA10G00456 AA9G00059 AA31G00097 AA53G00204 AA30G00338 AA61G00153 AA57G00308 AA87G00091 AA32G00248 AA55G00035 AA35G00045 AA26G00258 AA31G00832 AA29G00127 AA10G00368 AA50G00030 AA3G00141 AA61G00109 AA21G00057 AA44G00182 AA8G00005
AA40G00257 AA4G00143 AA30G00295 AA4G00276 AA93G00232 AA7G00015 AA17G00078 AA16G00068 AA93G00120 AA154G00008 AA24G00023 AA32G00002 AA93G00168 AA53G01131 AA30G00365 AA57G00356 AA61G00297 AA65G00165 AA2G00047 AA65G00051 AA23G00034 AA39G00119 AA40G00422 AA19G00164 AA44G00646
AA32G01137 AA37G00152 AA30G00004 AA37G00044 AA52G00006 AA44G00640 AA37G00110 AA20G00075 AA311G00006 AA18G00155 AA87G00392 AA29G00075 AA111G00002 AA2G00109 AA53G00218 AA14G00012 AA56G00004 AA96G00065 AA35G00076 AA65G00210 AA13G00129 AA29G00313 AA31G00456 AA5G00096 AA23G00053
AA30G00275 AA89G00032 AA6G00059 AA19G00235 AA53G00728 AA118G00074 AA246G00008 AA18G00069 AA39G00470 AA216G00006 AA39G00188 AA32G00968 AA30G00077 AA30G00063 AA74G00020 AA21G00085 AA61G00580 AA26G00648 AA44G00428 AA26G00509 AA53G00884 AA93G00274 AA17G00101 AA65G00153 AA8G00137
AA21G00454 AA55G00009 AA2G00181 AA32G00471 AA53G01391 AA5G00039 AA31G00400 AA49G00048 AA40G00270 AA8G00317 AA44G00275 AA93G00072 AA133G00005 AA4G00309 AA39G00220 AA4G00142 AA19G00079 AA96G00022 AA4G00322 AA14G00061 AA9G00196 AA53G00360 AA40G00162 AA40G00375 AA54G00246
AA46G00040 AA21G00146 AA96G00143 AA96G00131 AA8G00088 AA8G00205 AA10G00300 AA53G01040 AA31G00149 AA53G00167 AA53G00338 AA31G00071 AA57G00122 AA4G00118 AA641G00001 AA53G00173 AA26G00587 AA65G00296 AA2G00078 AA40G00197 AA32G00803 AA12G00076 AA12G00063 AA193G00006 AA8G00243
AA93G00252 AA63G00044 AA44G00311 AA31G00368 AA102G00274 AA3G00060 AA57G00037 AA16G00046 AA26G00233 AA53G01029 AA32G00379 AA27G00006 AA18G00003 AA31G00506 AA53G00694 AA4G00316 AA39G00162 AA30G00287 AA116G00001 AA26G00702 AA464G00001 AA814G00001 AA10G00328 AA61G00683 AA44G00451
AA53G01342 AA54G00422 AA46G00157 AA46G00166 AA1G00067 AA4G00156 AA13G00058 AA60G00174 AA87G00207 AA2G00229 AA89G00020 AA19G00213 AA53G00166 AA11G00046 AA60G00287 AA19G00274 AA53G00220 AA10G00293 AA5G00053 AA96G00021 AA32G00101 AA12G00056 AA33G00319 AA32G01136 AA96G00053
AA18G00075 AA32G00929 AA8G00321 AA44G00637 AA39G00549 AA39G00263 AA32G01151 AA61G00248 AA21G00475 AA20G00121 AA119G00022 AA9G00095 AA4G00247 AA39G00329 AA26G00585 AA31G00846 AA42G00004 AA29G00026 AA60G00060 AA39G00269 AA31G00346 AA44G00136 AA5G00251 AA31G00770 AA19G00325
AA118G00055 AA314G00003 AA19G00132 AA35G00057 AA96G00113 AA1G00125 AA10G00211 AA30G00100 AA31G00389 AA53G00882 AA39G00124 AA26G00386 AA26G00361 AA43G00002 AA32G00119 AA29G00108 AA102G00124 AA154G00012 AA53G00825 AA53G00312 AA32G00819 AA46G00027 AA31G00102 AA32G00835 AA40G00638
AA336G00003 AA985G00001 AA53G00451 AA32G00574 AA72G00028 AA60G00155 AA53G00023 AA81G00022 AA56G00038 AA46G00122 AA31G00056 AA62G00080 AA30G00142 AA26G00535 AA53G01303 AA39G00070 AA40G00129 AA57G00029 AA27G00059 AA93G00097 AA32G00906 AA53G00870 AA4G00296 AA53G00938 AA37G00193
AA157G00001 AA57G00251 AA10G00403 AA32G00467 AA105G00022 AA44G00427 AA21G00018 AA53G01299 AA19G00426 AA26G00656 AA15G00278 AA3G00180 AA19G00131 AA39G00283 AA44G00635 AA49G00047 AA93G00278 AA44G00162 AA1G00142 AA31G00801 AA44G00203 AA47G00032
